Cell cycle organisation > organellar DNA replication > genome stability maintenance > RecA-activity effector (RadA)
Lonicera japonica, MapMan bin assignment (PLAZA 5.0)

Identifier: 13.5.8.4
Parent bin: Cell cycle organisation > organellar DNA replication > genome stability maintenance

Genes assigned to this bin (1):
- Lj9C514G19
